Organism: Rattus norvegicus (translated from human by orthology)
Evidence: text mining, prediction, high-throughput screens or automatic expansion of pathway diagrams; not curated as such by hand

Text-mined or predicted regulation:
- Transcription factors without a cited paper, each regulates transcription of [this gene product]: A0A8I5ZMQ8, E2f4, Egr1, Esr1, Ets1, Fos, Gata3, Mitf, Spi1, Tal1, Tfap2c, Zfp263 [PAZAR, DoRothEA confidence D]

Target: Tbc1d13
Identifier: D4AEG7